EMBL GEMs Lactobacillus composti DSM 18527 JCM 14202: Coenzymes and prosthetic groups
Organism: Lactobacillus composti DSM 18527 JCM 14202
4 reactions and 3 genes.
The model file names no subsystems; reactions are grouped by the subsystem or pathway that their identifiers have in BiGG, VMH, KEGG or MetaCyc, so a group may be only a fragment of its pathway.

reaction | equation | compartment | EC | gene rule | PMID
AHMMPS_1: 4 amino 5 hydroxymethyl 2 methylpyrimidine synthetase | 5-amino-1-(5-phospho-D-ribosyl)imidazole + H2O -> 4-Amino-5-hydroxymethyl-2-methylpyrimidine + Glycolaldehyde + 0.5 O2 + Phosphate | cytosol | - | - | -
UPP3MT_2: Uroporphyrinogen methyltransferase | 2 S-Adenosyl-L-methionine + Uroporphyrinogen III -> 2 S-Adenosyl-L-homocysteine + 2 H+ + Dihydrosirohydrochlorin | cytosol | 2.1.1.107 | WP_052004591.1 | -
SHCHD2_1: Sirohydrochlorin dehydrogenase  NAD | NAD+ + Dihydrosirohydrochlorin -> H+ + NADH + Sirohydrochlorin | cytosol | 1.3.1.76 | WP_035452390.1 | -
SHCHF_2: Sirohydrochlorin ferrochetalase | Fe2+ + Sirohydrochlorin -> 2 H+ + Siroheme | cytosol | 4.99.1.4 | WP_035450688.1 | -